A KEGG organism pathway
Organism: Streptomyces olivoreticuli (Prokaryotes > Bacteria > Actinomycetota > Streptomyces)
Projected from a reference pathway through KEGG orthologs, so not all of it need apply to this organism.

Reaction sequence 1
1) alpha-D-Glucose => alpha-D-Glucose 6-phosphate. ATP + alpha-D-Glucose <=> ADP + alpha-D-Glucose 6-phosphate (R01786, EC 2.7.1.2). Catalysed by glucokinase: QZH56_02760, QZH56_05910, QZH56_13405, QZH56_26795. Alternatively: Polyphosphate + alpha-D-Glucose <=> Polyphosphate + alpha-D-Glucose 6-phosphate (R02189, EC 2.7.1.63). Catalysed by polyphosphate glucokinase: QZH56_11280.
2) alpha-D-Glucose 6-phosphate <=> D-Fructose 6-phosphate (R13199, EC 5.3.1.9). Catalysed by glucose-6-phosphate isomerase: pgi (QZH56_27630).
3) D-Fructose 6-phosphate => D-Fructose 1,6-bisphosphate. ATP + D-Fructose 6-phosphate <=> ADP + D-Fructose 1,6-bisphosphate (R00756, EC 2.7.1.11). Catalysed by ATP-dependent phosphofructokinase / diphosphate-dependent phosphofructokinase: QZH56_09520, QZH56_26830, QZH56_31950.
4) D-Fructose 1,6-bisphosphate <=> Glycerone phosphate + D-Glyceraldehyde 3-phosphate (R01068, EC 4.1.2.13). Catalysed by fructose-bisphosphate aldolase, class II: QZH56_13420, fbaA (QZH56_18850).
5) Glycerone phosphate <=> D-Glyceraldehyde 3-phosphate. D-Glyceraldehyde 3-phosphate <=> Glycerone phosphate (R01015, EC 5.3.1.1). Catalysed by triosephosphate isomerase (TIM): tpiA (QZH56_27610).
6) D-Glyceraldehyde 3-phosphate <=> 3-Phospho-D-glyceroyl phosphate. D-Glyceraldehyde 3-phosphate + Orthophosphate + NAD+ <=> 3-Phospho-D-glyceroyl phosphate + NADH + H+ (R01061, EC 1.2.1.12). Catalysed by glyceraldehyde 3-phosphate dehydrogenase (phosphorylating): gap (QZH56_27600), QZH56_34575.
7) 3-Phospho-D-glyceroyl phosphate <=> 3-Phospho-D-glycerate. ATP + 3-Phospho-D-glycerate <=> ADP + 3-Phospho-D-glyceroyl phosphate (R01512, EC 2.7.2.3). Catalysed by phosphoglycerate kinase: QZH56_27605.
8) 3-Phospho-D-glycerate <=> 2-Phospho-D-glycerate. 2-Phospho-D-glycerate <=> 3-Phospho-D-glycerate (R01518, EC 5.4.2.11). Catalysed by 2,3-bisphosphoglycerate-dependent phosphoglycerate mutase: QZH56_13665.
9) 2-Phospho-D-glycerate <=> Phosphoenolpyruvate. 2-Phospho-D-glycerate <=> Phosphoenolpyruvate + H2O (R00658, EC 4.2.1.11). Catalysed by enolase 1/2/3: eno (QZH56_21915).
10) Phosphoenolpyruvate => Pyruvate. ATP + Pyruvate <=> ADP + Phosphoenolpyruvate (R00200, EC 2.7.1.40). Catalysed by pyruvate kinase: pyk (QZH56_09535), pyk (QZH56_27365).

Reaction sequence 2
1) Oxaloacetate => Phosphoenolpyruvate. GTP + Oxaloacetate <=> GDP + Phosphoenolpyruvate + CO2 (R00431, EC 4.1.1.32). Catalysed by phosphoenolpyruvate carboxykinase (GTP): QZH56_11610. Alternatively: ITP + Oxaloacetate <=> IDP + Phosphoenolpyruvate + CO2 (R00726, EC 4.1.1.32). Catalysed by phosphoenolpyruvate carboxykinase (GTP): QZH56_11610.
2) Phosphoenolpyruvate <=> 2-Phospho-D-glycerate. Reaction R00658 (eno), as in step 9 of reaction sequence 1.
3) 2-Phospho-D-glycerate <=> 3-Phospho-D-glycerate. Reaction R01518 (QZH56_13665), as in step 8 of reaction sequence 1.
4) 3-Phospho-D-glycerate <=> 3-Phospho-D-glyceroyl phosphate. Reaction R01512 (QZH56_27605), as in step 7 of reaction sequence 1.
5) 3-Phospho-D-glyceroyl phosphate <=> D-Glyceraldehyde 3-phosphate. Reaction R01061 (gap, QZH56_34575), as in step 6 of reaction sequence 1.
6) D-Glyceraldehyde 3-phosphate <=> Glycerone phosphate. Reaction R01015 (tpiA), as in step 5 of reaction sequence 1.
7) Glycerone phosphate + D-Glyceraldehyde 3-phosphate <=> D-Fructose 1,6-bisphosphate. Reaction R01068 (QZH56_13420, fbaA), as in step 4 of reaction sequence 1.
8) D-Fructose 1,6-bisphosphate => D-Fructose 6-phosphate. D-Fructose 1,6-bisphosphate + H2O <=> D-Fructose 6-phosphate + Orthophosphate (R00762, EC 3.1.3.11). Catalysed by fructose-1,6-bisphosphatase II: glpX (QZH56_11315).

Reaction sequence 3
1) Pyruvate + Thiamin diphosphate => 2-(alpha-Hydroxyethyl)thiamine diphosphate. Pyruvate + Thiamin diphosphate <=> 2-(alpha-Hydroxyethyl)thiamine diphosphate + CO2 (R00014, EC 1.2.4.1). Catalysed by pyruvate dehydrogenase E1 component: aceE (QZH56_25475), aceE (QZH56_33185).
2) 2-(alpha-Hydroxyethyl)thiamine diphosphate + Enzyme N6-(lipoyl)lysine <=> [Dihydrolipoyllysine-residue acetyltransferase] S-acetyldihydrolipoyllysine + Thiamin diphosphate (R03270, EC 1.2.4.1). Catalysed by pyruvate dehydrogenase E1 component: aceE.
3) [Dihydrolipoyllysine-residue acetyltransferase] S-acetyldihydrolipoyllysine <=> Acetyl-CoA + Enzyme N6-(dihydrolipoyl)lysine. Acetyl-CoA + Enzyme N6-(dihydrolipoyl)lysine <=> CoA + [Dihydrolipoyllysine-residue acetyltransferase] S-acetyldihydrolipoyllysine (R02569, EC 2.3.1.12). Catalysed by pyruvate dehydrogenase E2 component (dihydrolipoyllysine-residue acetyltransferase): sucB (QZH56_26555).
- Alternative to steps 1-3: Pyruvate => Acetyl-CoA. Pyruvate + CoA + NAD+ <=> Acetyl-CoA + CO2 + NADH + H+ (R00209, EC 1.2.1.104). Catalysed by pyruvate dehydrogenase E1 component: aceE; dihydrolipoyl dehydrogenase: lpdA (QZH56_26560); pyruvate dehydrogenase E2 component (dihydrolipoyllysine-residue acetyltransferase): sucB. Alternatively: 2 Reduced ferredoxin + Acetyl-CoA + CO2 + 2 H+ <=> 2 Oxidized ferredoxin + Pyruvate + CoA (R01196, EC 1.2.7.11). Catalysed by 2-oxoglutarate/2-oxoacid ferredoxin oxidoreductase subunit alpha: QZH56_19855; 2-oxoglutarate/2-oxoacid ferredoxin oxidoreductase subunit beta: QZH56_19850.
4) Enzyme N6-(dihydrolipoyl)lysine <=> Enzyme N6-(lipoyl)lysine. Enzyme N6-(dihydrolipoyl)lysine + NAD+ <=> Enzyme N6-(lipoyl)lysine + NADH + H+ (R07618, EC 1.8.1.4). Catalysed by dihydrolipoyl dehydrogenase: lpdA.

Further reactions
- alpha-D-Glucose <=> beta-D-Glucose (R01602, EC 5.1.3.3). Catalysed by aldose 1-epimerase: QZH56_18815.
- beta-D-Glucose => beta-D-Glucose 6-phosphate. ATP + beta-D-Glucose <=> ADP + beta-D-Glucose 6-phosphate (R01600, EC 2.7.1.2). Catalysed by glucokinase: QZH56_02760, QZH56_05910, QZH56_13405, QZH56_26795.
- beta-D-Glucose => beta-D-Glucose 6-phosphate. Polyphosphate + beta-D-Glucose <=> Polyphosphate + beta-D-Glucose 6-phosphate (R02187, EC 2.7.1.63). Catalysed by polyphosphate glucokinase: QZH56_11280.
- alpha-D-Glucose 6-phosphate <=> beta-D-Glucose 6-phosphate (R02739, EC 5.3.1.9). Catalysed by glucose-6-phosphate isomerase: pgi.
- alpha-D-Glucose 6-phosphate <=> beta-D-Fructose 6-phosphate (R02740, EC 5.3.1.9). Catalysed by glucose-6-phosphate isomerase: pgi.
- D-Fructose 6-phosphate <=> D-Fructose 1,6-bisphosphate. Diphosphate + D-Fructose 6-phosphate <=> Orthophosphate + D-Fructose 1,6-bisphosphate (R00764, EC 2.7.1.90). Catalysed by ATP-dependent phosphofructokinase / diphosphate-dependent phosphofructokinase: QZH56_09520, QZH56_26830, QZH56_31950.
- Pyruvate <=> Phosphoenolpyruvate. ATP + Pyruvate + Orthophosphate <=> AMP + Phosphoenolpyruvate + Diphosphate (R00206, EC 2.7.9.1). Catalysed by pyruvate, orthophosphate dikinase: QZH56_02620, ppdK (QZH56_25030).
- Acetyl-CoA => Acetate. ATP + Acetate + CoA <=> ADP + Acetyl-CoA + Orthophosphate (R00229, EC 6.2.1.13). Catalysed by acetate---CoA ligase (ADP-forming): QZH56_20665.
- Acetate => Acetyl-CoA. ATP + Acetate + CoA <=> AMP + Diphosphate + Acetyl-CoA (R00235, EC 6.2.1.1). Catalysed by acetyl-CoA synthetase: QZH56_06165, acs (QZH56_15925).
- Acetaldehyde <=> Acetate. Acetaldehyde + NAD+ + H2O <=> Acetate + NADH + H+ (R00710, EC 1.2.1.3). Catalysed by aldehyde dehydrogenase (NAD+): QZH56_03015, QZH56_09130, QZH56_11980, QZH56_14950, QZH56_25790, QZH56_28745.
- Acetaldehyde <=> Acetate. Acetaldehyde + NADP+ + H2O <=> Acetate + NADPH + H+ (R00711, EC 1.2.1.-). Catalysed by aldehyde dehydrogenase: QZH56_30815.
- Ethanol <=> Acetaldehyde. Ethanol + NADP+ <=> Acetaldehyde + NADPH + H+ (R00746, EC 1.1.1.2). Catalysed by alcohol dehydrogenase (NADP+): QZH56_33900.
- Ethanol <=> Acetaldehyde. Ethanol + NAD+ <=> Acetaldehyde + NADH + H+ (R00754, EC 1.1.1.1). Catalysed by S-(hydroxymethyl)glutathione dehydrogenase / alcohol dehydrogenase: QZH56_25925, QZH56_28740.
- D-Glucose => alpha-D-Glucose 6-phosphate. Protein N(pi)-phospho-L-histidine + D-Glucose <=> Protein histidine + alpha-D-Glucose 6-phosphate (R02738, EC 2.7.1.199). Catalysed by sugar PTS system EIIA component: QZH56_31205.
- Salicin => Salicin 6-phosphate. Protein N(pi)-phospho-L-histidine + Salicin <=> Protein histidine + Salicin 6-phosphate (R04394, EC 2.7.1.-). Catalysed by sugar PTS system EIIA component: QZH56_31205.
- Salicin 6-phosphate => beta-D-Glucose 6-phosphate. Salicin 6-phosphate + H2O <=> Salicyl alcohol + beta-D-Glucose 6-phosphate (R05134, EC 3.2.1.86). Catalysed by 6-phospho-beta-glucosidase: QZH56_23915, QZH56_24840.
- Arbutin => Arbutin 6-phosphate. Protein N(pi)-phospho-L-histidine + Arbutin <=> Protein histidine + Arbutin 6-phosphate (R05132, EC 2.7.1.-). Catalysed by sugar PTS system EIIA component: QZH56_31205.
- Arbutin 6-phosphate => beta-D-Glucose 6-phosphate. Arbutin 6-phosphate + H2O <=> Hydroquinone + beta-D-Glucose 6-phosphate (R05133, EC 3.2.1.86). Catalysed by 6-phospho-beta-glucosidase: QZH56_23915, QZH56_24840.

This pathway is Glycolysis / Gluconeogenesis - Streptomyces olivoreticuli.
KEGG pathway sov00010
Class: Metabolism > Carbohydrate metabolism

Modules complete in this genome
- Glycolysis, core module involving three-carbon compounds (M00002)
- Gluconeogenesis, oxaloacetate => fructose-6P (M00003)
- Glycolysis (Embden-Meyerhof pathway), glucose => pyruvate (M00001)
- Pyruvate oxidation, pyruvate => acetyl-CoA (M00307)
